Organism: Petunia axillaris
Source: MapMan bin assignment (PLAZA 5.0)

Genes assigned to this bin (1):
- Peaxi162Scf00352g00047

MapMan bin: Solute transport > carrier-mediated transport > IT superfamily > DASS family > di-/tricarboxylate transporter (TDT)
Identifier: 24.2.7.1.1
Parent bin: Solute transport > carrier-mediated transport > IT superfamily > DASS family
